Pathway: Nucleotide excision repair - Streptococcus oralis
KEGG pathway sor03420
Organism: Streptococcus oralis (Prokaryotes > Bacteria > Bacilli > Streptococcus)
The steps and any description are KEGG's general ones. This genome's genes are matched to them by orthology.
Class: Genetic Information Processing > Replication and repair

[Genes]
SOR_0006: transcription-repair coupling factor [K03723; EC 5.6.2.4]
uvrA (SOR_1804): excinuclease ABC-subunit A, (ATPase subunit) [K03701]
uvrB (SOR_0916): excinuclease ABC subunit B [K03702]
uvrC (SOR_1476): excinuclease, subunit C [K03703]
pcrA (SOR_0933): ATP-dependent DNA helicase PcrA [K03657; EC 5.6.2.4]
polI (SOR_1940): DNA-directed DNA polymerase [K02335; EC 2.7.7.7]
ligA (SOR_0958): DNA ligase, NAD-dependent [K01972; EC 6.5.1.2]
